Estradiol regulation in porto-sinusoidal vascular disease
Mus musculus pathway, WikiPathways WP5235
This pathway was inferred from Homo sapiens pathway WP5235.gpml (WP5235_r140232) with a 100.0% conversion rate.
Classified as: endothelial cell; disease pathway; portal hypertension; vascular associated smooth muscle cell; hypertension pathway; vascular disease

Porto-sinusoidal vascular disease (PSVD) is a rare disease (Schouten et al., 2015), affecting less than 1 in 2000 citizens (European standard) (Griffon et al., 2016). It is characterized by signs of presinusoidal portal hypertension without cirrhosis, where the cause of the hypertension is unknown (Lee et al., 2016; Schouten et al., 2011). Based on that what is known about the etiology of PSVD, its development can be categorized into five groups: immunological disorders, chronic infections, exposure to medications or toxins, prothrombic conditions, and genetic predisposition (Schouten et al., 2015). In practice, the disease has multiple contributing factors (Siramolpiwat et al., 2016). 

This pathway describes a mutation in the KCNN3 gene that is hypothesized to result in genetic predisposition to PSVD (Koot et al., 2016). PSVD has also been referred as idiopathic non-cirrhotic portal hypertension (INCPH), hepatoportal sclerosis, incomplete septal cirrhosis, obliterative portal venopathy, partial nodular transformation, non-cirrhotic portal fibrosis, nodular regenerative hyperplasia (NRH), and idiopathic portal hypertension (Schouten et al., 2015; Siramolpiwat et al., 2016; Besmond et al., 2017).

Steps of the pathway (the order is not curated; it follows the arrows of the diagram):
1. Estradiol [nucleus] stimulates Esr1 [nucleus]
2. Esr1 [nucleus] stimulates Sp1 [nucleus]
3. Kcnn3 [nucleus] -> Kcnn3 (transcription/translation)
4. K⁺ leads to K⁺
5. K⁺ leads to Endothelial hyperpolarization (dashed line)
6. Endothelial hyperpolarization leads to Endothelial derived hyperpolarization (EDH) of vascular smooth muscle cells (dashed line)
7. Endothelial derived hyperpolarization (EDH) of vascular smooth muscle cells leads to Vascular dilation (dashed line)
8. Vascular dilation leads to Lower blood pressure (dashed line)
9. Ca²⁺ stimulates Calm1
10. Calm1 stimulates Kcnn3
11. Apamin inhibits Kcnn3

Gene products (5): Kcnn3, Esr1, Sp1, Sp3, Calm1

Small molecules: Ca²⁺ (CHEBI:29108), Apamin (PubChem-compound 16133797), Estradiol (CHEBI:16469), K⁺ (CHEBI:29103)

Diagram labels: Vascular endothelial cell (e.g. in resistance artery); Nucleus; Vascular smooth muscle cell (e.g. in resistance artery)
Notes on components:
- Kcnn3: A single nucleotide substitution (SNP) c.1348G>C in the KCNN3 gene was found in a father with INCPH and three of his children that were tested with Sanger- and whole-exome sequencing. These three children had developed signs of INCPH in the first ten years of their lives. A full sister of one of the girls had no complaints and did not participate in the examinations. Ultrasound and liver tests of the paternal grandparents showed no abnormalities of the liver. (Koot et al. 2015) KCNN genes are expressed in neurons, epithelium, endothelium of the vasculature, and several types of smooth muscle. The SK3 channel, which is a gene product of the KCNN3 gene, is involved in vascular tone- and blood pressure regulation. Calcium-induced activation of the SK3 channel will cause hyperpolarization of endothelial cells, resulting in hyperpolarization of the adjacent muscle cell, which is also known as an endothelium-derived hyperpolarizing factor (EDHF). This hyperpolarization of the muscle cells will then result in dilation in resistance arteries (Ledoux et al. 2006; Kohler et al. 2010). The level of SK3 channel expression in endothelial cells was found to be important for vascular tone and blood pressure in mice. (Taylor et al. 2003) Gene transcription: Two binding sites for the SP1 and SP3 transcription factors are present in the promotor region of the KCNN3 gene in mice. SP1 and SP3 compete to regulate the expression of the KCNN3 gene, influenced by the environment of the promotors. SP1 activates the expression of the gene, and SP3 inhibits the expression of the gene (Pierce et al., 2010; Xiong et al., 2020) . It was found that ERα stimulates the transcription KCNN3 through these transcription factors (Jacobson et al., 2003).
- Apamin: The SK3 channel is apamin sensitive. The peptide toxin apamin, present in bee venom, blocks the SK3 channels, reducing hyperpolarization of the cells (Morikawa, 2010; Weisbrod, 2020)
- Kcnn3: Also referred to as: Small-conductance Ca2+- activated K+ (SK) channel Small conductance calcium-activated potassium channel protein 3 SK3 channel SKCa 3 KCa channel About: The SK3 channel is important for afterhyperpolarization following an action potential. One channel is made from four monomers which all contain six transmembrane segments, connected via a single pore loop. The N-termini and the C-termini are both located at the intracellular side of the membrane. A calmodulin molecule is located at the C-termini of the SK3 channel via a CaM-binding domain. Calmodulin will activate the SK3 channel upon binding of Ca²⁺. SK3 channels are not voltage-dependent. (Gu et al. 2018; Köhler et al. 1996; Weisbrod, 2020) Calcium-induced activation of the SK3 channel will cause hyperpolarization of endothelial cells, resulting in hyperpolarization of the adjacent muscle cell, which is also known as an endothelium-derived hyperpolarizing factor (EDHF). This hyperpolarization of the muscle cells will then result in dilation in resistance arteries (Ledoux et al. 2006; Kohler et al. 2010). The level of SK3 channel expression in endothelial cells was found to be important for vascular tone and blood pressure in mice. (Taylor et al. 2003)
Literature for components:
- Endothelial hyperpolarization: PMID 16443824, 20349244
- Kcnn3: PMID 26658685, 16443824, 20349244, 12805243, 20682843, 12659870
- Esr1: PMID 12659870
- Sp1: PMID 20682843
- Apamin: PMID 20813245, 33329039
- Sp3: PMID 20682843
- Kcnn3: PMID 29651007, 8781233, 33329039, 16443824, 20349244, 12805243
- Vascular dilation: PMID 16443824, 20349244
References:
- Sith Siramolpiwat et al. (2016) Idiopathic non-cirrhotic portal hypertension Journal of Rare Diseases Research & Treatment.
- Jacobson D et al. (2003) Determinants contributing to estrogen-regulated expression of SK3. Biochem Biophys Res Commun. PMID 12659870
- Ledoux J et al. (2006) Calcium-activated potassium channels and the regulation of vascular tone. Physiology (Bethesda). PMID 16443824
- Weisbrod D (2020) Small and Intermediate Calcium Activated Potassium Channels in the Heart: Role and Strategies in the Treatment of Cardiovascular Diseases. Front Physiol. PMID 33329039
- Besmond C et al. (2018) Mutations in the novel gene FOPV are associated with familial autosomal dominant and non-familial obliterative portal venopathy. Liver Int. PMID 28792652
- Griffon N et al. (2016) Searching for rare diseases in PubMed: a blind comparison of Orphanet expert query and query based on terminological knowledge. BMC Med Inform Decis Mak. PMID 27484923
- Koot BG et al. (2016) A de novo mutation in KCNN3 associated with autosomal dominant idiopathic non-cirrhotic portal hypertension. J Hepatol. PMID 26658685
- Köhler R et al. (2010) Endothelial dysfunction and blood pressure alterations in K+-channel transgenic mice. Pflugers Arch. PMID 20349244
- Köhler M et al. (1996) Small-conductance, calcium-activated potassium channels from mammalian brain. Science. PMID 8781233
- Gu M et al. (2018) Small-conductance Ca2+-activated K+channels: insights into their roles in cardiovascular disease. Exp Mol Med. PMID 29651007
- Lee H et al. (2016) Idiopathic Noncirrhotic Portal Hypertension: An Appraisal. J Pathol Transl Med. PMID 26563701
- Morikawa H et al. (2010) Ethanol action on dopaminergic neurons in the ventral tegmental area: interaction with intrinsic ion channels and neurotransmitter inputs. Int Rev Neurobiol. PMID 20813245
- Taylor MS et al. (2003) Altered expression of small-conductance Ca2+-activated K+ (SK3) channels modulates arterial tone and blood pressure. Circ Res. PMID 12805243
- Pierce SL et al. (2010) SK3 channel expression during pregnancy is regulated through estrogen and Sp factor-mediated transcriptional control of the KCNN3 gene. Am J Physiol Endocrinol Metab. PMID 20682843
- Schouten JN et al. (2011) Idiopathic noncirrhotic portal hypertension. Hepatology. PMID 21574171
- Schouten JN et al. (2015) Idiopathic non-cirrhotic portal hypertension: a review. Orphanet J Rare Dis. PMID 26025214